L-methionine biosynthesis via salvage pathway in Roseisalinus antarcticus

Class: Amino-acid biosynthesis. Proteins placed by automatic annotation (unreviewed entries).

Sub-pathway: S-methyl-5-thio-alpha-D-ribose 1-phosphate from S-methyl-5'-thioadenosine (phosphorylase route)
Step 1 of 1: S-methyl-5'-thioadenosine phosphorylase (EC 2.4.2.28). Genes: mtnP (ROA7023_02172, A0A1Y5SZQ0)
  S-methyl-5'-thioadenosine + phosphate = 5-(methylsulfanyl)-alpha-D-ribose 1-phosphate + adenine [RHEA:11852]
